Organism: Georgenia soli. Proteins placed by automatic annotation (unreviewed entries).

Sub-pathway: (S)-malate from fumarate
Step 1 of 1: fumarate hydratase (EC 4.2.1.2). Genes: fumC (ATJ97_3033, A0A2A9ENX9)
  (S)-malate = fumarate + H2O [RHEA:12460]

Sub-pathway: isocitrate from oxaloacetate
Step 1 of 2: citrate synthase (unknown stereospecificity) (EC 2.3.3.16); citrate (Si)-synthase (EC 2.3.3.1). Genes: ATJ97_1235 (A0A2A9EIM8), ATJ97_1848 (A0A2A9EM83)
  oxaloacetate + acetyl-CoA + H2O = citrate + CoA + H(+) [RHEA:16845]
Step 2 of 2: aconitate hydratase (EC 4.2.1.3). Genes: ATJ97_0378 (A0A2A9EG62), ATJ97_0184 (A0A2A9F321)
  citrate = D-threo-isocitrate [RHEA:10336]

Sub-pathway: succinyl-CoA from 2-oxoglutarate (dehydrogenase route)
Step 1 of 1: dihydrolipoyllysine-residue succinyltransferase (EC 2.3.1.61); oxoglutarate dehydrogenase (succinyl-transferring) (EC 1.2.4.2). Genes: ATJ97_3205 (A0A2A9EPG9)
  N(6)-[(R)-dihydrolipoyl]-L-lysyl-[protein] + succinyl-CoA = N(6)-[(R)-S(8)-succinyldihydrolipoyl]-L-lysyl-[protein] + CoA [RHEA:15213]
  N(6)-[(R)-lipoyl]-L-lysyl-[protein] + 2-oxoglutarate + H(+) = N(6)-[(R)-S(8)-succinyldihydrolipoyl]-L-lysyl-[protein] + CO2 [RHEA:12188]

Sub-pathway: succinate from succinyl-CoA (ligase route)
Step 1 of 1: succinate--CoA ligase (ADP-forming) (EC 6.2.1.5); succinate--CoA ligase (GDP-forming) (EC 6.2.1.4). Genes: sucC (ATJ97_3054, A0A2A9ENH8), sucD (ATJ97_3055, A0A2A9EQJ4)
  succinate + ATP + CoA = succinyl-CoA + ADP + phosphate [RHEA:17661]
  GTP + succinate + CoA = succinyl-CoA + GDP + phosphate [RHEA:22120]

Pathway: tricarboxylic acid cycle (carbohydrate metabolism) in Georgenia soli.
